Regulon: Eucgr.G02459 targets
Species: Eucalyptus grandis
Database: PlantRegMap
Method: promoter scan with the factor's binding motif, no further support

Genes with the motif in their promoter (436):
Eucgr.A00021, Eucgr.A00058, Eucgr.A00262, Eucgr.A00283, Eucgr.A00393, Eucgr.A00611, Eucgr.A00659, Eucgr.A00663, Eucgr.A00669, Eucgr.A00673, Eucgr.A00699, Eucgr.A00895, Eucgr.A00918, Eucgr.A01028, Eucgr.A01099, Eucgr.A01139, Eucgr.A01341, Eucgr.A01347, Eucgr.A01482, Eucgr.A01564, Eucgr.A01665, Eucgr.A01733, Eucgr.A02019, Eucgr.A02041, Eucgr.A02106,
Eucgr.A02147, Eucgr.A02291, Eucgr.A02509, Eucgr.A02565, Eucgr.A02779, Eucgr.A02811, Eucgr.A02849, Eucgr.B00026, Eucgr.B00057, Eucgr.B00060, Eucgr.B00098, Eucgr.B00214, Eucgr.B00225, Eucgr.B00246, Eucgr.B00387, Eucgr.B00460, Eucgr.B00530, Eucgr.B00535, Eucgr.B00563, Eucgr.B00655, Eucgr.B00732, Eucgr.B00755, Eucgr.B00858, Eucgr.B00943, Eucgr.B01065,
Eucgr.B01241, Eucgr.B01349, Eucgr.B01351, Eucgr.B01353, Eucgr.B01404, Eucgr.B01452, Eucgr.B01472, Eucgr.B01575, Eucgr.B01777, Eucgr.B01804, Eucgr.B01888, Eucgr.B01983, Eucgr.B01987, Eucgr.B02001, Eucgr.B02129, Eucgr.B02159, Eucgr.B02295, Eucgr.B02371, Eucgr.B02381, Eucgr.B02549, Eucgr.B02572, Eucgr.B02589, Eucgr.B02603, Eucgr.B02761, Eucgr.B02788,
Eucgr.B02927, Eucgr.B03058, Eucgr.B03211, Eucgr.B03226, Eucgr.B03227, Eucgr.B03428, Eucgr.B03521, Eucgr.B03634, Eucgr.B03649, Eucgr.B03874, Eucgr.B04019, Eucgr.C00132, Eucgr.C00344, Eucgr.C00550, Eucgr.C00653, Eucgr.C00802, Eucgr.C00848, Eucgr.C00960, Eucgr.C01607, Eucgr.C01758, Eucgr.C02112, Eucgr.C02147, Eucgr.C02397, Eucgr.C02399, Eucgr.C02410,
Eucgr.C02449, Eucgr.C02520, Eucgr.C02618, Eucgr.C02619, Eucgr.C02649, Eucgr.C02660, Eucgr.C03070, Eucgr.C03135, Eucgr.C03160, Eucgr.C03370, Eucgr.C03539, Eucgr.C03608, Eucgr.C03613, Eucgr.C03673, Eucgr.C03729, Eucgr.C03936, Eucgr.C03961, Eucgr.C04049, Eucgr.C04128, Eucgr.C04197, Eucgr.C04216, Eucgr.C04257, Eucgr.C04322, Eucgr.D00158, Eucgr.D00197,
Eucgr.D00214, Eucgr.D00237, Eucgr.D00243, Eucgr.D00663, Eucgr.D00752, Eucgr.D00755, Eucgr.D00842, Eucgr.D00843, Eucgr.D00844, Eucgr.D00941, Eucgr.D01000, Eucgr.D01050, Eucgr.D01376, Eucgr.D01436, Eucgr.D01795, Eucgr.D01867, Eucgr.D01882, Eucgr.D02063, Eucgr.D02103, Eucgr.D02244, Eucgr.D02325, Eucgr.D02430, Eucgr.D02586, Eucgr.E00001, Eucgr.E00003,
Eucgr.E00014, Eucgr.E00208, Eucgr.E00337, Eucgr.E00348, Eucgr.E00523, Eucgr.E00569, Eucgr.E00615, Eucgr.E00640, Eucgr.E00689, Eucgr.E00824, Eucgr.E00980, Eucgr.E01207, Eucgr.E01340, Eucgr.E01410, Eucgr.E01515, Eucgr.E01673, Eucgr.E01787, Eucgr.E01788, Eucgr.E01820, Eucgr.E02024, Eucgr.E02290, Eucgr.E02629, Eucgr.E02700, Eucgr.E03067, Eucgr.E03071,
Eucgr.E03077, Eucgr.E03080, Eucgr.E03135, Eucgr.E03214, Eucgr.E03222, Eucgr.E03277, Eucgr.E03291, Eucgr.E03316, Eucgr.E03437, Eucgr.E03468, Eucgr.E03472, Eucgr.E03510, Eucgr.E03511, Eucgr.E03794, Eucgr.E03929, Eucgr.E03950, Eucgr.E04077, Eucgr.E04097, Eucgr.E04179, Eucgr.E04362, Eucgr.F00077, Eucgr.F00114, Eucgr.F00123, Eucgr.F00310, Eucgr.F00329,
Eucgr.F00391, Eucgr.F00477, Eucgr.F00490, Eucgr.F00533, Eucgr.F00568, Eucgr.F00616, Eucgr.F00749, Eucgr.F01135, Eucgr.F01136, Eucgr.F01139, Eucgr.F01142, Eucgr.F01352, Eucgr.F01556, Eucgr.F01743, Eucgr.F01781, Eucgr.F01853, Eucgr.F01972, Eucgr.F01988, Eucgr.F02000, Eucgr.F02001, Eucgr.F02154, Eucgr.F02265, Eucgr.F02296, Eucgr.F02298, Eucgr.F02299,
Eucgr.F02362, Eucgr.F02383, Eucgr.F02443, Eucgr.F02510, Eucgr.F02656, Eucgr.F02900, Eucgr.F02929, Eucgr.F03019, Eucgr.F03138, Eucgr.F03193, Eucgr.F03210, Eucgr.F03218, Eucgr.F03318, Eucgr.F03370, Eucgr.F03371, Eucgr.F03480, Eucgr.F03492, Eucgr.F03499, Eucgr.F03549, Eucgr.F03628, Eucgr.F03664, Eucgr.F03665, Eucgr.F03693, Eucgr.F03742, Eucgr.F03816,
Eucgr.F03834, Eucgr.F04008, Eucgr.F04011, Eucgr.F04129, Eucgr.F04176, Eucgr.F04188, Eucgr.F04210, Eucgr.F04299, Eucgr.F04331, Eucgr.F04372, Eucgr.G00040, Eucgr.G00041, Eucgr.G00043, Eucgr.G00114, Eucgr.G00249, Eucgr.G00574, Eucgr.G00582, Eucgr.G00584, Eucgr.G00721, Eucgr.G00918, Eucgr.G00920, Eucgr.G01094, Eucgr.G01143, Eucgr.G01573, Eucgr.G01731,
Eucgr.G01861, Eucgr.G01881, Eucgr.G01884, Eucgr.G01890, Eucgr.G01959, Eucgr.G02304, Eucgr.G02349, Eucgr.G02382, Eucgr.G02567, Eucgr.G02679, Eucgr.G03207, Eucgr.G03388, Eucgr.H00036, Eucgr.H00360, Eucgr.H00496, Eucgr.H00598, Eucgr.H00603, Eucgr.H00606, Eucgr.H00607, Eucgr.H00620, Eucgr.H00949, Eucgr.H00951, Eucgr.H01029, Eucgr.H01191, Eucgr.H01278,
Eucgr.H01613, Eucgr.H02079, Eucgr.H02338, Eucgr.H02509, Eucgr.H02527, Eucgr.H02658, Eucgr.H02659, Eucgr.H02726, Eucgr.H02791, Eucgr.H02795, Eucgr.H02797, Eucgr.H02798, Eucgr.H02811, Eucgr.H02944, Eucgr.H03444, Eucgr.H03447, Eucgr.H03482, Eucgr.H03575, Eucgr.H03585, Eucgr.H03589, Eucgr.H03590, Eucgr.H03622, Eucgr.H03860, Eucgr.H03884, Eucgr.H03902,
Eucgr.H03938, Eucgr.H03966, Eucgr.H04307, Eucgr.H04367, Eucgr.H04377, Eucgr.H04437, Eucgr.H04598, Eucgr.H04669, Eucgr.H04887, Eucgr.H04941, Eucgr.H04950, Eucgr.H04951, Eucgr.H04952, Eucgr.H04965, Eucgr.I00088, Eucgr.I00160, Eucgr.I00187, Eucgr.I00418, Eucgr.I00759, Eucgr.I00780, Eucgr.I00964, Eucgr.I01098, Eucgr.I01155, Eucgr.I01400, Eucgr.I01428,
Eucgr.I01572, Eucgr.I01609, Eucgr.I01650, Eucgr.I01947, Eucgr.I02255, Eucgr.I02524, Eucgr.I02607, Eucgr.I02761, Eucgr.I02762, Eucgr.J00110, Eucgr.J00139, Eucgr.J00144, Eucgr.J00158, Eucgr.J00160, Eucgr.J00362, Eucgr.J00455, Eucgr.J00676, Eucgr.J00927, Eucgr.J01058, Eucgr.J01121, Eucgr.J01184, Eucgr.J01240, Eucgr.J01505, Eucgr.J01590, Eucgr.J01681,
Eucgr.J01720, Eucgr.J01848, Eucgr.J01946, Eucgr.J02001, Eucgr.J02036, Eucgr.J02232, Eucgr.J02253, Eucgr.J03065, Eucgr.K00066, Eucgr.K00239, Eucgr.K00572, Eucgr.K00573, Eucgr.K01016, Eucgr.K01044, Eucgr.K01087, Eucgr.K01101, Eucgr.K01190, Eucgr.K01336, Eucgr.K01337, Eucgr.K01340, Eucgr.K01354, Eucgr.K01417, Eucgr.K01535, Eucgr.K01583, Eucgr.K01588,
Eucgr.K01777, Eucgr.K01793, Eucgr.K01808, Eucgr.K01835, Eucgr.K01915, Eucgr.K01919, Eucgr.K02349, Eucgr.K02462, Eucgr.K02485, Eucgr.K02503, Eucgr.K02963, Eucgr.K03142, Eucgr.K03274, Eucgr.K03300, Eucgr.K03529, Eucgr.K03582, Eucgr.L00593, Eucgr.L00747, Eucgr.L01060, Eucgr.L01099, Eucgr.L01256, Eucgr.L01283, Eucgr.L01439, Eucgr.L01544, Eucgr.L01909,
Eucgr.L01982, Eucgr.L02086, Eucgr.L02088, Eucgr.L02250, Eucgr.L02613, Eucgr.L02616, Eucgr.L02800, Eucgr.L02859, Eucgr.L03207, Eucgr.L03450, Eucgr.L03617
